Organism: Mus musculus

Inferred computationally, by protein orthology, from the curated human pathway; names of forms and residue numbers follow that pathway's proteins.

Steps, following the curated links (steps without a link are placed after those that make their inputs):

Step 1: PLK1 binds FOXM1
Inputs: p-T210-PLK1 (Plk1) + phospho-Foxm1 {O-phospho-L-threonine at 611}
Outputs: p-T611-FOXM1:p-T210-PLK1
Location: nucleoplasm
Where:
  p-T210-PLK1 (Plk1): with O-phospho-L-threonine at 210
  p-T611-FOXM1:p-T210-PLK1 = complex of p-T210-PLK1 (Plk1), phospho-Foxm1 {O-phospho-L-threonine at 611}
PMID: 19160488
Follows, from another pathway: CCNA:CDK1/2 complexes and CCNB1:CDK1 complexes phosphorylate FOXM1; Cytosolic PLK1 translocates to the nucleus
Next: step 2

Step 2: PLK1 phosphorylates FOXM1
Inputs: 2 ATP + p-T611-FOXM1:p-T210-PLK1
Outputs: 2 ADP + p-T210-PLK1 (Plk1) + phospho-Foxm1 {O-phospho-L-threonine at 611, O-phospho-L-serine at 730, O-phospho-L-serine at 739}
Location: nucleoplasm
Catalyst: p-T611-FOXM1:p-T210-PLK1, protein serine/threonine kinase activity (EC 2.7.11.-)
PMID: 19160488

Step 3: Inactivation of Myt1 kinase
Inputs: ATP + PKMYT1
Outputs: ADP + p-PKMYT1 (Pkmyt1)
Location: nucleoplasm
Catalyst: p-T210-PLK1 (Plk1), protein serine/threonine kinase activity (EC 2.7.11.-)
Where:
  p-PKMYT1 (Pkmyt1): with phosphorylated residue
PMID: 12738781, 15692562
Follows, from another pathway: Cytosolic PLK1 translocates to the nucleus
Leads on, in another pathway, to: Dephosphorylation of cytoplasmic Cyclin B1/B2:phospho-Cdc2 (Thr 14, Tyr 15) complexes by CDC25B

Step 4: Activation of Cdc25C
Inputs: CDC25C + ATP
Outputs: ADP + phospho-Cdc25c {O-phospho-L-serine at 198}
Location: cytosol
Catalyst: p-T210-PLK1 (Plk1), protein serine/threonine kinase activity (EC 2.7.11.-)
PMID: 11897663, 8703070, 11408585
Leads on, in another pathway, to: Translocation of Cdc25 to the nucleus; Translocation of active Cdc25C to the nucleus

Step 5: Inactivation of Wee1 kinase
Inputs: Wee1 + ATP
Outputs: ADP + p-S53-WEE1 (Wee1)
Location: nucleoplasm
Catalyst: p-T210-PLK1 (Plk1), protein serine/threonine kinase activity (EC 2.7.11.-)
Where:
  p-S53-WEE1 (Wee1): with O-phospho-L-serine at 53
PMID: 15037762, 7681363, 8515817, 15070733
Follows, from another pathway: Cytosolic PLK1 translocates to the nucleus
Leads on, in another pathway, to: Dephosphorylation of nuclear Cyclin B1:phospho-Cdc2 (Thr 14, Tyr15) complexes by Cdc25 phosphatases

Genes (5): Cdc25c, Foxm1, Pkmyt1, Plk1, Wee1

Name of the pathway: Polo-like kinase mediated events
Reactome R-MMU-156711; GO: regulation of cell cycle (GO:0051726)

Part of: G2/M Transition

PMID: 23109430, 22391450, 15692562, 15654331, 15070733, 19160488